Protein translocation > nucleus > nucleocytoplasmic transport > nuclear pore complex (NPC) > outer ring > scaffold nucleoporin (NUP107)
Citrus clementina, MapMan bin assignment (PLAZA 5.0)

Identifier: 23.5.1.1.1.2
Parent bin: Protein translocation > nucleus > nucleocytoplasmic transport > nuclear pore complex (NPC) > outer ring

Genes assigned to this bin (1):
- LOC18036617 (nuclear pore complex protein NUP107)
